Pathway: Base excision repair - Sphaerochaeta associata
KEGG pathway sass03410
Organism: Sphaerochaeta associata (Prokaryotes > Bacteria > Spirochaetota > Sphaerochaeta)
Genes are placed on KEGG's reference pathway by orthology. The organism may not use every step.
Class: Genetic Information Processing > Replication and repair

Base excision repair (BER) is the predominant DNA damage repair pathway for the processing of small base lesions, derived from oxidation and alkylation damages. BER is normally defined as DNA repair initiated by lesion-specific DNA glycosylases and completed by either of the two sub-pathways: short-patch BER where only one nucleotide is replaced and long-patch BER where 2-13 nucleotides are replaced. Each sub-pathway of BER relies on the formation of protein complexes that assemble at the site of the DNA lesion and facilitate repair in a coordinated fashion. This process of complex formation appears to provide an increase in specificity and efficiency to the BER pathway, thereby facilitating the maintenance of genome integrity by preventing the accumulation of highly toxic repair intermediates.

[Genes]
  MUG09_00185: endonuclease III [K10773; EC 3.2.2.-, 4.2.99.18]
  polA (MUG09_04710): DNA polymerase I [K02335; EC 2.7.7.7]
  MUG09_05050: DNA repair protein [K03575; EC 3.2.2.31]
  MUG09_06570: exodeoxyribonuclease III [K01142; EC 3.1.11.2]
  recJ (MUG09_09230): single-stranded-DNA-specific exonuclease RecJ [K07462; EC 3.1.-.-]
  MUG09_09580: endonuclease III [K10773; EC 3.2.2.-, 4.2.99.18]
  MUG09_09700: DNA lyase [K03660; EC 3.2.2.-, 4.2.99.18]
  MUG09_10410: single-stranded DNA-binding protein [K10800; EC 3.2.2.-]
  MUG09_11755: hypothetical protein [K01247; EC 3.2.2.21]
  MUG09_12585: uracil-DNA glycosylase [K21929; EC 3.2.2.27]
  nfo (MUG09_12635): deoxyribonuclease IV [K01151; EC 3.1.21.2]
  ligA (MUG09_15580): NAD-dependent DNA ligase LigA [K01972; EC 6.5.1.2]
